# Nucleotide metabolism > purines > salvage pathway > adenosine kinase

Organism: Helianthus annuus
Source: MapMan bin assignment (PLAZA 5.0)

Genes assigned to this bin (2):
- HanXRQChr07g0194961
- HanXRQChr14g0456781

Identifier: 6.1.3.3
Parent bin: Nucleotide metabolism > purines > salvage pathway
